Glyoxylate and dicarboxylate metabolism in Photorhabdus luminescens BA1
Subsystem of AGORA2 Photorhabdus luminescens BA1, a genome-scale metabolic model of Photorhabdus luminescens BA1, version 2.01. It holds 8 reactions and 14 genes.
Reactions are grouped by the subsystem they have in other AGORA2 strains.

1. Formate Dehydrogenase (FDH), EC 1.2.1.2
   Formate + Nicotinamide adenine dinucleotide -> Carbon dioxide + Nicotinamide adenine dinucleotide - reduced  (cytoplasm)
   Genes: BA1DRAFT_RS10120 or BA1DRAFT_RS10115 or BA1DRAFT_RS17240 or BA1DRAFT_RS10105 or BA1DRAFT_RS17230 or BA1DRAFT_RS10110 or BA1DRAFT_RS17235 or BA1DRAFT_RS14850 or BA1DRAFT_RS10125
   Rhea 15988; KEGG R00519; MetaNetX MNXR99475

2. Glyoxylate synthase, reversible (GLXS), EC 2.3.3.9
   Coenzyme A + proton + L-malate <-> Acetyl-CoA + glyoxylate + Water  (cytoplasm)
   Genes: BA1DRAFT_RS09120
   MetaNetX MNXR3388

3. Glycolate dehydrogenase (NAD) (GLYCLTDx), EC 1.1.1.26
   glyoxylate + proton + Nicotinamide adenine dinucleotide - reduced -> glycolate + Nicotinamide adenine dinucleotide  (cytoplasm)
   Genes: BA1DRAFT_RS10430 and BA1DRAFT_RS10430
   MetaNetX MNXR2759

4. Glycolate Dehydrogenase (NADP) (GLYCLTDy), EC 1.1.1.79
   glyoxylate + proton + Nicotinamide adenine dinucleotide phosphate - reduced -> glycolate + Nicotinamide adenine dinucleotide phosphate  (cytoplasm)
   Genes: BA1DRAFT_RS10430 and BA1DRAFT_RS10430
   Rhea 10995; KEGG R00465; MetaNetX MNXR100332

5. hydroxypyruvate isomerase (HPYRI), EC 5.3.1.22
   3-hydroxypyruvate <-> 2-Hydroxy-3-oxopropanoate  (cytoplasm)
   Genes: BA1DRAFT_RS06290
   MetaNetX MNXR3014

6. tartronate semialdehyde reductase irreversible (TRSAR)
   2-Hydroxy-3-oxopropanoate + proton + Nicotinamide adenine dinucleotide - reduced -> D-glycerate + Nicotinamide adenine dinucleotide  (cytoplasm)
   Genes: BA1DRAFT_RS06275

7. tartronate semialdehyde reductase, NADP (TRSARry), EC 1.1.1.60
   2-Hydroxy-3-oxopropanoate + proton + Nicotinamide adenine dinucleotide phosphate - reduced <-> D-glycerate + Nicotinamide adenine dinucleotide phosphate  (cytoplasm)
   Genes: BA1DRAFT_RS06275
   MetaNetX MNXR6034

8. Phosphoglycolate Phosphatase (PGLYCP), EC 3.1.3.18
   2-phosphonatoglycolate(3-) + Water -> glycolate + hydrogenphosphate  (cytoplasm)
   Genes: BA1DRAFT_RS12255
   MetaNetX MNXR4193